4 hydroxyphenylacetate catabolism in Rhodoluna lacicola MWH Ta8
Subsystem of EMBL GEMs Rhodoluna lacicola MWH Ta8, a genome-scale metabolic model of Rhodoluna lacicola MWH Ta8. It holds 5 reactions and 1 gene.
The model file names no subsystems; reactions are grouped by the subsystem or pathway that their identifiers have in BiGG, VMH, KEGG or MetaCyc, so a group may be only a fragment of its pathway.

reaction | equation | compartment | EC | gene rule | PMID
4HOXPACMOF: 4 hydroxyphenylacetate 3 monooxygenase FADH2 | FADH2 + O2 + 4-Hydroxyphenylacetate => FAD + H2O + 3-4-Dihydroxyphenylacetate | cytosol | 1.14.14.9 | - | -
DHPDO: 3 4 dihydroxyphenylacetate 2 3 dioxygenase | O2 + 3-4-Dihydroxyphenylacetate => H+ + 2-Hydroxy-5-carboxymethylmuconate-Semialdehyde | cytosol | 1.13.11.15 | - | -
OPTCCL: 5 carboxy 2 oxohept 3 enedioate decarboxylation | H+ + 5-Carboxy-2-oxohept-3-enedioate => CO2 + 2-Hydroxyhepta-2-4-dienedioate | cytosol | - | WP_038502942.1 | -
2HH24DDH: 2hh24dd hydratase | H2O + 2-Hydroxyhepta-2-4-dienedioate => 4-Hydroxy-2-ketopimelate | cytosol | - | - | -
4H2KPILY: 4h2kpi Lyase | 4-Hydroxy-2-ketopimelate => Pyruvate + Succinic semialdehyde | cytosol | 4.1.2.52 | - | -